Amino acid metabolism > glutamate group amino acid biosynthesis > glutamate-derived amino acids > arginine > ornithine carbamoyltransferase
Arabidopsis thaliana, MapMan bin assignment (MapMan store resource 532)

Identifier: 4.1.1.2.2
Parent bin: Amino acid metabolism > glutamate group amino acid biosynthesis > glutamate-derived amino acids > arginine

Genes assigned to this bin (1):
- OTC (ornithine carbamoyltransferase)
